2775496.3 (emmamglass/ProbioticsAndWomensHealth): Primary bile acid biosynthesis
Organism: Mycobacterium senriense
5 reactions and 9 genes.
The model file names no subsystems; reactions are grouped by the subsystem or pathway that their identifiers have in BiGG, VMH, KEGG or MetaCyc, so a group may be only a fragment of its pathway.
Identifiers like thu:AC731_008135 are KEGG genes, often of other species, which seem to stand in for this genome's matching genes.

reaction | equation | compartment | EC | gene rule | PMID
3alpha,7alpha-dihydroxy-5beta-cholestanoyl-CoA 25-epimerase | (25R)-3alpha,7alpha-Dihydroxy-5beta-cholestanoyl-CoA <=> (25S)-3alpha,7alpha-Dihydroxy-5beta-cholestanoyl-CoA | cytosol | 5.1.99.4 | thu:AC731_008135 or micb:MicB006_5658 or mchi:AN480_07035 or mfj:MFLOJ_18500 or mit:OCO_08410 or mid:MIP_00237 or psuu:Psuf_000870 or mmal:CKJ54_17925 | -
3alpha,7alpha,12alpha-trihydroxy-5beta-cholestan-26-oyl-CoA25-epimerase | (25R)-3alpha,7alpha,12alpha-Trihydroxy-5beta-cholestan-26-oyl-CoA <=> (25S)-3alpha,7alpha,12alpha-Trihydroxy-5beta-cholestan-26-oyl-CoA | cytosol | 5.1.99.4 | thu:AC731_008135 or micb:MicB006_5658 or mchi:AN480_07035 or mfj:MFLOJ_18500 or mit:OCO_08410 or mid:MIP_00237 or psuu:Psuf_000870 or mmal:CKJ54_17925 | -
3Alpha,7Alpha,24-Trihydroxy-5Beta-Cholestanoyl-Coa Hydro-Lyase [3Alpha,7Alpha-Dihydroxy-5Beta-Cholest-24-Enoyl-Coa-Forming] | H2O + 3alpha,7alpha-Dihydroxy-5beta-cholest-24-enoyl-CoA <=> 3alpha,7alpha,24-Trihydroxy-5beta-cholestanoyl-CoA | cytosol | 4.2.1.107 | pcay:FRD00_09620 | -
(24R,25R)-3alpha,7alpha,12alpha,24-tetrahydroxy-5beta-cholestanoyl-CoA hydro-lyase | (24R,25R)-3alpha,7alpha,12alpha,24-Tetrahydroxy-5beta-cholestan-26- oyl-CoA <=> H2O + 3alpha,7alpha,12alpha-Trihydroxy-5beta-cholest-24-enoyl-CoA | cytosol | 4.2.1.107 | pcay:FRD00_09620 | -
3alpha,7alpha,12alpha,24-tetrahydroxy-5beta-cholestanoyl-CoA:NAD+ oxidoreductase | NAD + (24R,25R)-3alpha,7alpha,12alpha,24-Tetrahydroxy-5beta-cholestan-26- oyl-CoA <=> 3alpha,7alpha,12alpha-Trihydroxy-5beta-24-oxocholestanoyl-CoA + NADH + H+ | cytosol | 1.1.1.35 | pcay:FRD00_09620 | -

Genes: thu:AC731_008135, micb:MicB006_5658, mchi:AN480_07035, mfj:MFLOJ_18500, mit:OCO_08410, mid:MIP_00237, psuu:Psuf_000870, mmal:CKJ54_17925, pcay:FRD00_09620